A KEGG organism pathway
Organism: Paenilisteria newyorkensis (Prokaryotes > Bacteria > Bacilli > Paenilisteria)
Derived from the reference map by orthology, which does not show that the pathway is active here.

## Reactions
Hydrogen peroxide => Oxygen. 2 Hydrogen peroxide <=> Oxygen + 2 H2O (R00009, EC 1.11.1.6). Catalysed by catalase: OTR81_04950.
Glycine => L-Serine. 5,10-Methylenetetrahydrofolate + Glycine + H2O <=> Tetrahydrofolate + L-Serine (R00945, EC 2.1.2.1). Catalysed by glycine hydroxymethyltransferase: OTR81_02400.
Glycine => Ammonia. Glycine + Tetrahydrofolate + NAD+ <=> 5,10-Methylenetetrahydrofolate + Ammonia + CO2 + NADH + H+ (R01221, EC 1.4.1.27). Catalysed by glycine cleavage system P protein (glycine dehydrogenase) subunit 1: gcvPA (OTR81_13060); glycine cleavage system P protein (glycine dehydrogenase) subunit 2: gcvPB (OTR81_13055); dihydrolipoyl dehydrogenase: lpdA (OTR81_10045), lpdA (OTR81_12950); glycine cleavage system T protein (aminomethyltransferase): gcvT (OTR81_13065); glycine cleavage system H protein: gcvH (OTR81_01365).
Acetyl-CoA + Oxaloacetate <=> Citrate. Citrate + CoA <=> Acetyl-CoA + H2O + Oxaloacetate (R00351, EC 2.3.3.5). Catalysed by 2-methylcitrate synthase: citZ (OTR81_11845).
Citrate <=> cis-Aconitate. Citrate <=> cis-Aconitate + H2O (R01325, EC 4.2.1.3). Catalysed by aconitate hydratase A / 2-methylisocitrate dehydratase: acnA (OTR81_13310).
cis-Aconitate <=> Isocitrate. Isocitrate <=> cis-Aconitate + H2O (R01900, EC 4.2.1.3). Catalysed by aconitate hydratase A / 2-methylisocitrate dehydratase: acnA.
Formate <=> CO2. Formate + NAD+ <=> H+ + CO2 + NADH (R00519, EC 1.17.1.9). Catalysed by formate dehydrogenase major subunit: fdhF (OTR81_02975).
Glycolaldehyde <=> Glycolate. Glycolaldehyde + NAD+ + H2O <=> Glycolate + NADH + H+ (R01333, EC 1.2.1.21). Catalysed by lactaldehyde dehydrogenase / glycolaldehyde dehydrogenase: aldA (OTR81_05485).
L-Glutamate => L-Glutamine. ATP + L-Glutamate + Ammonia <=> ADP + Orthophosphate + L-Glutamine (R00253, EC 6.3.1.2). Catalysed by glutamine synthetase: glnA (OTR81_13410).
D-Glycerate => 2-Phospho-D-glycerate. D-Glycerate + ATP <=> 2-Phospho-D-glycerate + ADP (R08572, EC 2.7.1.165). Catalysed by glycerate 2-kinase: OTR81_06255.
Acetate => Acetyl-CoA. ATP + Acetate + CoA <=> AMP + Diphosphate + Acetyl-CoA (R00235, EC 6.2.1.1). Catalysed by acetyl-CoA synthetase: OTR81_06355.
4-Hydroxy-2-oxoglutarate <=> Pyruvate + Glyoxylate (R00470, EC 4.1.3.42). Catalysed by 2-dehydro-3-deoxyphosphogluconate aldolase / (4S)-4-hydroxy-2-oxoglutarate aldolase: OTR81_15965.
Ethylene glycol <=> Glycolaldehyde. Ethylene glycol + NAD+ <=> Glycolaldehyde + NADH + H+ (R01781, EC 1.1.1.77). Catalysed by lactaldehyde reductase: fucO (OTR81_05570).

This pathway is Glyoxylate and dicarboxylate metabolism - Paenilisteria newyorkensis.
KEGG pathway lnw00630
Class: Metabolism > Carbohydrate metabolism

## Modules complete in this genome
Glycine cleavage system (M00621)
